Organism: Aspergillus homomorphus CBS 101889. Proteins placed by automatic annotation (unreviewed entries).

Member: 2-(3-amino-3-carboxypropyl)histidine synthase (EC 2.5.1.108). Genes: BO97DRAFT_467222 (A0A395ICN0)
  L-histidyl-[translation elongation factor 2] + S-adenosyl-L-methionine = 2-[(3S)-amino-3-carboxypropyl]-L-histidyl-[translation elongation factor 2] + S-methyl-5'-thioadenosine + H(+) [RHEA:36783]
Member: diphthine methyl ester synthase (EC 2.1.1.314). Genes: BO97DRAFT_382324 (A0A395ID54)
  2-[(3S)-amino-3-carboxypropyl]-L-histidyl-[translation elongation factor 2] + 4 S-adenosyl-L-methionine = diphthine methyl ester-[translation elongation factor 2] + 4 S-adenosyl-L-homocysteine + 3 H(+) [RHEA:42652]
Member. Genes: BO97DRAFT_427158 (A0A395HQ47)
  [3Fe-4S](1+)-[protein] + Fe(2+)-[Dph3] = [3Fe-4S](0)-[protein] + Fe(3+)-[Dph3] [RHEA:71235]
  2 [3Fe-4S](0)-[protein] + 2 Fe(2+)-[Dph3] + NADH = 2 [4Fe-4S](1+)-[protein] + 2 [Dph3] + NAD(+) + H(+) [RHEA:71239]
Other members. Genes: BO97DRAFT_406308 (A0A395HTU9), BO97DRAFT_308427 (A0A395IAF1)

Pathway: peptidyl-diphthamide biosynthesis (protein modification) in Aspergillus homomorphus CBS 101889.
